# Porphyrin metabolism - Arthrobacter sp. PAMC25564
KEGG pathway artp00860
Organism: Arthrobacter sp. PAMC25564 (Prokaryotes > Bacteria > Actinomycetota > Arthrobacter)
The steps and any description are KEGG's general ones. This genome's genes are matched to them by orthology.
Class: Metabolism > Metabolism of cofactors and vitamins

Porphyrins are a group of chemical compounds with the backbone ring structure consisting of four linked pyrrole units. Metal complexes of porphyrins, as well as those of corrinoids with the one-carbon shorter ring structure, play important biological roles. They include iron-containing heme, magnesium-containing chlorophyll, nickel-containing coenzyme F430 and cobalt-containing cobamide (such as vitamin B12 coenzyme) as shown in this map.

## Heme biosynthesis, plants and bacteria, glutamate => heme (module M00121, partly present)
Step 1: L-Glutamate => L-Glutamyl-tRNA(Glu). tRNA(Glu) + L-Glutamate + ATP <=> L-Glutamyl-tRNA(Glu) + Diphosphate + AMP (R05578, EC 6.1.1.17). Catalysed by glutamyl-tRNA synthetase: E5206_03875, E5206_09700.
Step 2: L-Glutamyl-tRNA(Glu) => (S)-4-Amino-5-oxopentanoate. Reaction R04109. No gene is listed for this step.
Step 3: (S)-4-Amino-5-oxopentanoate => 5-Aminolevulinate. 5-Aminolevulinate <=> (S)-4-Amino-5-oxopentanoate (R02272, EC 5.4.3.8). Catalysed by glutamate-1-semialdehyde 2,1-aminomutase: hemL (E5206_08070).
Step 4: 5-Aminolevulinate => Porphobilinogen. 2 5-Aminolevulinate <=> Porphobilinogen + 2 H2O (R00036, EC 4.2.1.24). Catalysed by porphobilinogen synthase: hemB (E5206_08060).
Step 5: Porphobilinogen => Hydroxymethylbilane. 4 Porphobilinogen + H2O <=> Hydroxymethylbilane + 4 Ammonia (R00084, EC 2.5.1.61). Catalysed by hydroxymethylbilane synthase: hemC (E5206_08050).
Step 6: Hydroxymethylbilane => Uroporphyrinogen III. Hydroxymethylbilane <=> Uroporphyrinogen III + H2O (R03165, EC 4.2.1.75). Catalysed by uroporphyrinogen-III synthase: E5206_08055, E5206_17090.
Step 7: Uroporphyrinogen III => Coproporphyrinogen III. Uroporphyrinogen III <=> Coproporphyrinogen III + 4 CO2 (R03197, EC 4.1.1.37). Catalysed by uroporphyrinogen decarboxylase: hemE (E5206_08025).
Step 8: Coproporphyrinogen III => Protoporphyrinogen IX. Reaction R03220 or R06895. No gene is listed for this step.
Step 9: Protoporphyrinogen IX => Protoporphyrin. Protoporphyrinogen IX + 3 Oxygen <=> Protoporphyrin + 3 Hydrogen peroxide (R03222, EC 1.3.3.4). Catalysed by protoporphyrinogen/coproporphyrinogen III oxidase: hemG (E5206_08030). Alternatively: Protoporphyrinogen IX + 3 Quinone <=> Protoporphyrin + 3 Hydroquinone (R09489, EC 1.3.5.3). Catalysed by menaquinone-dependent protoporphyrinogen oxidase: E5206_11165, E5206_17045.
Step 10: Protoporphyrin => Heme. Protoporphyrin + Fe2+ <=> Heme + 2 H+ (R00310, EC 4.98.1.1). Catalysed by protoporphyrin/coproporphyrin ferrochelatase: E5206_08045.

## Siroheme biosynthesis, glutamyl-tRNA => siroheme (module M00846, partly present)
Step 1: L-Glutamyl-tRNA(Glu) => (S)-4-Amino-5-oxopentanoate. Reaction R04109. No gene is listed for this step.
Step 2: (S)-4-Amino-5-oxopentanoate => 5-Aminolevulinate. Reaction R02272 (hemL), as in step 3 of module M00121.
Step 3: 5-Aminolevulinate => Porphobilinogen. Reaction R00036 (hemB), as in step 4 of module M00121.
Step 4: Porphobilinogen => Hydroxymethylbilane. Reaction R00084 (hemC), as in step 5 of module M00121.
Step 5: Hydroxymethylbilane => Uroporphyrinogen III. Reaction R03165 (E5206_08055, E5206_17090), as in step 6 of module M00121.
Step 6: Uroporphyrinogen III => Precorrin 2. 2 S-Adenosyl-L-methionine + Uroporphyrinogen III <=> 2 S-Adenosyl-L-homocysteine + Precorrin 2 (R03194, EC 2.1.1.107). Catalysed by uroporphyrin-III C-methyltransferase / precorrin-2 dehydrogenase / sirohydrochlorin ferrochelatase: cobA (E5206_06420); uroporphyrin-III C-methyltransferase: cobA (E5206_17085).
Step 7: Precorrin 2 => Sirohydrochlorin. Precorrin 2 + NAD+ <=> Sirohydrochlorin + NADH + H+ (R03947, EC 1.3.1.76). Catalysed by uroporphyrin-III C-methyltransferase / precorrin-2 dehydrogenase / sirohydrochlorin ferrochelatase: cobA.
Step 8: Sirohydrochlorin => Siroheme. Siroheme + 2 H+ <=> Fe2+ + Sirohydrochlorin (R02864, EC 4.99.1.4). Catalysed by uroporphyrin-III C-methyltransferase / precorrin-2 dehydrogenase / sirohydrochlorin ferrochelatase: cobA.

## Heme biosynthesis, bacteria, glutamyl-tRNA => coproporphyrin III => heme (module M00926, partly present)
Step 1: L-Glutamyl-tRNA(Glu) => (S)-4-Amino-5-oxopentanoate. Reaction R04109. No gene is listed for this step.
Step 2: (S)-4-Amino-5-oxopentanoate => 5-Aminolevulinate. Reaction R02272 (hemL), as in step 3 of module M00121.
Step 3: 5-Aminolevulinate => Porphobilinogen. Reaction R00036 (hemB), as in step 4 of module M00121.
Step 4: Porphobilinogen => Hydroxymethylbilane. Reaction R00084 (hemC), as in step 5 of module M00121.
Step 5: Hydroxymethylbilane => Uroporphyrinogen III. Reaction R03165 (E5206_08055, E5206_17090), as in step 6 of module M00121.
Step 6: Uroporphyrinogen III => Coproporphyrinogen III. Reaction R03197 (hemE), as in step 7 of module M00121.
Step 7: Coproporphyrinogen III => Coproporphyrin III. Coproporphyrinogen III + 3 Oxygen <=> Coproporphyrin III + 3 Hydrogen peroxide (R04178, EC 1.3.3.15). Catalysed by protoporphyrinogen/coproporphyrinogen III oxidase: hemG.
Step 8: Coproporphyrin III => Fe-coproporphyrin III. Fe-coproporphyrin III + 2 H+ <=> Coproporphyrin III + Fe2+ (R11329, EC 4.99.1.9). Catalysed by protoporphyrin/coproporphyrin ferrochelatase: E5206_08045.
Step 9: Fe-coproporphyrin III => Heme. Reaction R11522. No gene is listed for this step.

## Further reactions
  Uroporphyrinogen I => Coproporphyrinogen I. Uroporphyrinogen I <=> Coproporphyrinogen I + 4 CO2 (R04972, EC 4.1.1.37). Catalysed by uroporphyrinogen decarboxylase: hemE.
  Protoporphyrin => Magnesium protoporphyrin. ATP + Protoporphyrin + Magnesium cation + H2O <=> ADP + Orthophosphate + Magnesium protoporphyrin + 2 H+ (R03877, EC 6.6.1.1). Catalysed by magnesium chelatase subunit I: E5206_04745.
  Bilirubin beta-diglucuronide => D-Urobilinogen. Bilirubin beta-diglucuronide + 2 H2O + 3 Reduced acceptor <=> D-Urobilinogen + 2 D-Glucuronate + 3 Acceptor (R04979, EC 3.2.1.31). Catalysed by beta-glucuronidase: uidA (E5206_01060).
  Heme => Heme O. Heme + H2O + trans,trans-Farnesyl diphosphate <=> Heme O + Diphosphate (R07411, EC 2.5.1.141). Catalysed by heme o synthase: E5206_13050.
  Heme O => Heme A. Heme O + H2O + 2 Acceptor <=> Heme A + 2 Reduced acceptor (R07412, EC 1.17.99.9). Catalysed by heme a synthase: E5206_13040.

## Compounds on the reference map, across all species
L-Glutamate; Heme; Glycine; L-Threonine; Cobamide coenzyme; 5-Aminolevulinate; Bilirubin; Biliverdin; Cytochrome c; Cob(II)alamin; Siroheme; Cob(I)alamin; Porphobilinogen; Aquacob(III)alamin; Hydroxymethylbilane; Uroporphyrinogen III; Protoporphyrinogen IX; Hemoglobin; Chlorophyllide; Protoporphyrin; Precorrin 2; Uroporphyrin III; 4,5-Dioxopentanoate; Cyanocobalamin; Protochlorophyllide; L-Glutamyl-tRNA(Glu); Transferrin[Fe(II)]2; Dimethylbenzimidazole; Transferrin[Fe(III)]2; (R)-1-Aminopropan-2-ol; Coproporphyrinogen III; Aminoimidazole ribotide; Magnesium protoporphyrin; (S)-4-Amino-5-oxopentanoate; D-1-Aminopropan-2-ol O-phosphate; Magnesium protoporphyrin monomethyl ester; N1-(5-Phospho-alpha-D-ribosyl)-5,6-dimethylbenzimidazole; Chlorophyll a; Chlorophyll b; Uroporphyrinogen I; Uroporphyrin I; Coproporphyrinogen I; Coproporphyrin I; Coproporphyrin III; Precorrin 3A; Cobyrinate; Cobinamide; alpha-Ribazole; Coenzyme F430; Sirohydrochlorin; Apoferritin; Apotransferrin; Oxyhemoglobin; Myoglobin; Cytochrome a; Catalase; Peroxidase; (3Z)-Phycocyanobilin; Bilirubin beta-diglucuronide; L-Urobilinogen; I-Urobilinogen; D-Urobilinogen; L-Urobilin; Urobilin; D-Urobilin; Pheophytin a; Bacteriopheophytin; (3Z)-Phycoerythrobilin; (3Z)-Phytochromobilin; Precorrin 6Y; Precorrin 6X; Hydrogenobyrinate; Precorrin 3B; Precorrin 4; Precorrin 8X; Precorrin 5; Hydrogenobyrinate a,c diamide; Cob(II)yrinate a,c diamide; Cob(I)yrinate a,c diamide; Adenosyl cobyrinate a,c diamide; Adenosyl cobyrinate hexaamide; Adenosyl cobinamide; Adenosyl cobinamide phosphate; Adenosine-GDP-cobinamide; Bacteriochlorophyll a; Bacteriochlorophyll b; Cobalt-sirohydrochlorin; Cobalt-precorrin 4; Cobalt-precorrin 6; Cobalt-dihydro-precorrin 6; Cobalt-precorrin 8; 15,16-Dihydrobiliverdin; 13(1)-Hydroxy-magnesium-protoporphyrin IX 13-monomethyl ester; 13(1)-Oxo-magnesium-protoporphyrin IX 13-monomethyl ester; Divinylprotochlorophyllide; Divinyl chlorophyllide a; Divinylchlorophyll a; Zn-Bacteriochlorophyll a; L-Threonine O-3-phosphate; Fe2+; Fe3+; Heme A; Heme O; Cobalt-precorrin 5A; Cobalt-precorrin 5B; Cobalt-precorrin 7; 7(1)-Hydroxychlorophyllide a; Chlorophyllide b; Cobalt-factor III; Pheophorbide a; Red chlorophyll catabolite; Pyropheophorbide a; Primary fluorescent chlorophyll catabolite; 7(1)-Hydroxychlorophyll a; 3-Vinylbacteriochlorophyllide a; 3-Hydroxyethylbacteriochlorophyllide a; 3-Hydroxyethylchlorophyllide a; Bacteriochlorophyllide a; Bacteriochlorophyllide b; 8-Ethyl-12-methyl-3-vinylbacteriochlorophyllide d; Bacteriochlorophyllide d; Bacteriochlorophyllide c; Bacteriochlorophyll d; Bacteriochlorophyll c; Ferritin; 5-Oxo-delta-bilirubin; Geranylgeranyl bacteriochlorophyllide a; Fe-coproporphyrin III; 8,12-Diethyl-3-vinylbacteriochlorophyllide d; 12-Ethyl-8-propyl-3-vinylbacteriochlorophyllide d; 12-Ethyl-8-isobutyl-3-vinylbacteriochlorophyllide d; 8-Ethyl-12-methylbacteriochlorophyllide d; 8,12-Diethylbacteriochlorophyllide d; 12-Ethyl-8-propylbacteriochlorophyllide d; 12-Ethyl-8-isobutylbacteriochlorophyllide d; Geranylgeranyl bacteriochlorophyllide b; Nickel-sirohydrochlorin; Nickel-sirohydrochlorin a,c-diamide; 15,17(3)-Seco-F430-17(3)-acid; Bacteriochlorophyllide e; Biliverdin-IX-delta; Biliverdin-IX-beta; 5-Hydroxybenzimidazole; 12,18-Didecarboxysiroheme; Dihydro-heme d1; Heme d1; 5-Methoxybenzimidazole; 5-Methoxy-6-methylbenzimidazole

## Related pathways
  Purine metabolism; Alanine, aspartate and glutamate metabolism; Glycine, serine and threonine metabolism; Riboflavin metabolism
